4 hydroxyphenylacetate catabolism in Marinobacter lipolyticus SM19
Subsystem of EMBL GEMs Marinobacter lipolyticus SM19, a genome-scale metabolic model of Marinobacter lipolyticus SM19. It holds 4 reactions and 1 gene.
The model file names no subsystems; reactions are grouped by the subsystem or pathway that their identifiers have in BiGG, VMH, KEGG or MetaCyc, so a group may be only a fragment of its pathway.

- FADH2 + O2 + 4-Hydroxyphenylacetate → FAD + H2O + 3-4-Dihydroxyphenylacetate in the cytosol. 4 hydroxyphenylacetate 3 monooxygenase FADH2 (EC 1.14.14.9), no gene assigned.
- O2 + 3-4-Dihydroxyphenylacetate → H+ + 2-Hydroxy-5-carboxymethylmuconate-Semialdehyde in the cytosol. 3 4 dihydroxyphenylacetate 2 3 dioxygenase (EC 1.13.11.15), no gene assigned.
- H2O + NAD+ + 2-Hydroxy-5-carboxymethylmuconate-Semialdehyde → 2 H+ + NADH + 5-Carboxymethyl-2-hydroxymuconate in the cytosol. 4 carboxy 2 hydroxymuconate 6 semialdehyde dehydrogenase (EC 1.2.1.60), no gene assigned.
- H+ + 5-Carboxy-2-oxohept-3-enedioate → CO2 + 2-Hydroxyhepta-2-4-dienedioate in the cytosol. 5 carboxy 2 oxohept 3 enedioate decarboxylation, encoded by WP_036191644.1.